Predicted complex MSRA-NPTX2-UBASH3B
Organism: Homo sapiens
Complex Portal accession: CPX-19937

Components:
- NPTX2 (Neuronal pentraxin-2, UniProt P47972)
- UBASH3B (Ubiquitin-associated and SH3 domain-containing protein B, UniProt Q8TF42)
- MSRA (Mitochondrial peptide methionine sulfoxide reductase, UniProt Q9UJ68)

hu.MAP: huMAP3_02429.1
Evidence: machine learning method evidence used in automatic assertion (ECO:0008004)